Gut microbiome atlas model msp_0867: Pyrimidine metabolism
Organism: unclassified Clostridiales 5 (metagenomic species pangenome msp_0867)
41 reactions.
The model file names no subsystems; reactions are grouped by the subsystem or pathway that their identifiers have in BiGG, VMH, KEGG or MetaCyc, so a group may be only a fragment of its pathway.

- H2O + CMP => Phosphate + H+ + Cytidine in the cytosol. Cytidine-5'-monophosphate phosphohydrolase (EC 3.1.3.5, 3.1.3.5), no gene assigned.
- ATP + Cytidine => ADP + CMP in the cytosol. ATP:cytidine 5'-phosphotransferase (EC 2.7.1.48), no gene assigned.
- UTP + Cytidine => UDP + CMP in the cytosol. UTP:cytidine 5'-phosphotransferase (EC 2.7.1.48), no gene assigned.
- GTP + Cytidine => GDP + CMP in the cytosol. GTP:cytidine 5'-phosphotransferase (EC 2.7.1.48), no gene assigned.
- ITP + Cytidine => CMP + IDP in the cytosol. ITP:cytidine 5'-phosphotransferase (EC 2.7.1.48), no gene assigned.
- H2O + H+ + Cytidine => NH3 + Uridine in the cytosol. Cytidine aminohydrolase (EC 3.5.4.5), no gene assigned.
- ATP + Uridine => ADP + UMP in the cytosol. ATP:uridine 5'-phosphotransferase (EC 2.7.1.48), no gene assigned.
- ATP + UMP <=> ADP + UDP in the cytosol. ATP:nucleoside-phosphate phosphotransferase (EC 2.7.4.4, 2.7.4.14, 2.7.4.22, 2.7.4.-), no gene assigned.
- H2O + UMP => Phosphate + H+ + Uridine in the cytosol. Uridine 5'-monophosphate phosphohydrolase (EC 3.1.3.5, 3.1.3.5), no gene assigned.
- UTP + Uridine => UDP + UMP in the cytosol. UTP:uridine 5'-phosphotransferase (EC 2.7.1.48), no gene assigned.
- H+ + Orotidylic acid <=> CO2 + UMP in the cytosol. Orotidine-5'-phosphate carboxy-lyase (EC 4.1.1.23), no gene assigned.
- GTP + Uridine => GDP + UMP in the cytosol. GTP:uridine 5'-phosphotransferase (EC 2.7.1.48), no gene assigned.
- ITP + Uridine => IDP + UMP in the cytosol. ITP:uridine 5'-phosphotransferase (EC 2.7.1.48), no gene assigned.
- Phosphate + H+ + Uridine <=> Uracil + Ribose 1-phosphate in the cytosol. Uridine:orthophosphate ribosyltransferase (EC 2.4.2.2, 2.4.2.3), no gene assigned.
- Uracil + PRPP => PPi + UMP in the cytosol. UMP:pyrophosphate phosphoribosyltransferase (EC 2.4.2.9), no gene assigned.
- Phosphate + H+ + Deoxyuridine <=> Uracil + deoxyribose-1-phosphate in the cytosol. deoxyuridine:orthophosphate 2-deoxy-D-ribosyltransferase (EC 2.4.2.1, 2.4.2.4, 2.4.2.23, 2.4.2.2), no gene assigned.
- dGTP + Uridine => UMP + dGDP in the cytosol. dGTP:uridine 5'-phosphotransferase (EC 2.7.1.48), no gene assigned.
- Uridine + dUTP => UMP + dUDP in the cytosol. dUTP:uridine 5'-phosphotransferase (EC 2.7.1.48), no gene assigned.
- ATP + dUMP <=> ADP + dUDP in the cytosol. ATP:dTMP phosphotransferase (EC 2.7.4.4, 2.7.4.9), no gene assigned.
- dGTP + Cytidine => CMP + dGDP in the cytosol. dGTP:cytidine 5'-phosphotransferase (EC 2.7.1.48), no gene assigned.
- H2O + Cytidine <=> D-Ribose + Cytosine in the cytosol. Cytidine ribohydrolase (EC 3.2.2.8), no gene assigned.
- H2O + H+ + Cytosine => NH3 + Uracil in the cytosol. Cytosine aminohydrolase (EC 3.5.4.1), no gene assigned.
- dUTP + Cytidine => CMP + dUDP in the cytosol. dUTP:cytidine 5'-phosphotransferase (EC 2.7.1.48), no gene assigned.
- ATP + CMP <=> ADP + CDP in the cytosol. ATP:CMP phosphotransferase (EC 2.7.4.14), no gene assigned.
- ATP + NH3 + UTP <=> ADP + Phosphate + CTP + 2 H+ in the cytosol. UTP:ammonia ligase(ADP-forming) (EC 6.3.4.2), no gene assigned.
- H2O + ATP + L-Glutamine + UTP => ADP + Phosphate + L-Glutamate + CTP + 2 H+ in the cytosol. UTP:ammonia ligase(ADP-forming) (EC 6.3.4.2), no gene assigned.
- H2O + 2 ATP + L-Glutamine + H2CO3 => 2 ADP + Phosphate + L-Glutamate + H+ + Carbamoylphosphate in the cytosol. Carbon-dioxide:L-glutamine amido-ligase (ADP-forming, (EC 6.3.5.5), no gene assigned.
- L-Aspartate + Carbamoylphosphate => Phosphate + 2 H+ + N-Carbamoyl-L-aspartate in the cytosol. Carbamoyl-phosphate:L-aspartate carbamoyltransferase (EC 2.1.3.2), no gene assigned.
- H2O + S-Dihydroorotate <=> H+ + N-Carbamoyl-L-aspartate in the cytosol. (S)-Dihydroorotate amidohydrolase (EC 3.5.2.3), no gene assigned.
- H2O + H+ + 5-Methylcytosine => NH3 + Thymine in the cytosol. 5-Methylcytosine aminohydrolase (EC 3.5.4.1), no gene assigned.
- NADH + H+ + Orotate => NAD + S-Dihydroorotate in the cytosol. (S)-Dihydroorotate:(acceptor) oxidoreductase (EC 1.3.1.14, 1.3.99.11, 1.3.3.2), no gene assigned.
- PRPP + Orotate => PPi + Orotidylic acid in the cytosol. Orotidine-5'-phosphate:pyrophosphate phosphoribosyltransferase (EC 2.4.2.10), no gene assigned.
- ATP + dTMP <=> ADP + dTDP in the cytosol. ATP:dTMP phosphotransferase (EC 2.7.4.12, 2.7.4.9), no gene assigned.
- H2O + H+ + Deoxycytidine => NH3 + Deoxyuridine in the cytosol. Deoxycytidine aminohydrolase (EC 3.5.4.14, 3.5.4.5), no gene assigned.
- ATP + Deoxyuridine => ADP + dUMP in the cytosol. ATP:deoxyuridine 5'-phosphotransferase (EC 2.7.1.21), no gene assigned.
- H2O + dUMP => Phosphate + H+ + Deoxyuridine in the cytosol. 5'-nucleotidase (dUMP) (EC 3.1.3.5, 3.1.3.5), no gene assigned.
- ATP + Pseudouridine => ADP + Pseudouridine 5'-phosphate in the cytosol. ATP:pseudouridine 5'-phosphotransferase (EC 2.7.1.83), no gene assigned.
- UTP + trdrd => H2O + dUTP + trdox in the cytosol. Ribonucleotide reductase: UTP (EC 1.17.4.2), no gene assigned.
- H2O + dUTP => PPi + dUMP in the cytosol. dUTP nucleotidohydrolase (EC 3.6.1.19, 3.6.1.23), no gene assigned.
- NADP + trdrd => NADPH + H+ + trdox in the cytosol. TRDR (EC 1.6.4.5, 1.8.1.9), no gene assigned.
- UDP + trdrd => H2O + dUDP + trdox in the cytosol. 2'-Deoxyuridine 5'-diphosphate:oxidized-thioredoxin (EC 1.17.4.1), no gene assigned.